Organism: Avicennia marina
Source: MapMan bin assignment (PLAZA 5.0)

Protein (4):
MSTRG.1591, MSTRG.16477, MSTRG.20329, MSTRG.27875

CCM maturation system (4):
MSTRG.18416 MSTRG.22659 MSTRG.11189 MSTRG.27795

MapMan bin: Cellular respiration > oxidative phosphorylation > cytochrome c
Identifier: 2.4.4
Parent bin: Cellular respiration > oxidative phosphorylation
Child terms with annotated genes: Cellular respiration > oxidative phosphorylation > cytochrome c > cytochrome c protein (4); Cellular respiration > oxidative phosphorylation > cytochrome c > CCM cytochrome c maturation system (system I) (4)
